L-arginine biosynthesis in Shewanella oneidensis MR-1

Class: Amino-acid biosynthesis. Proteins placed by automatic annotation (unreviewed entries).

Sub-pathway: carbamoyl phosphate from bicarbonate
Step 1 of 1: carbamoyl-phosphate synthase (glutamine-hydrolyzing) (EC 6.3.5.5); carbamoyl-phosphate synthase (ammonia) (EC 6.3.4.16). Genes: carB (SO_1142, Q8EHS5)
  hydrogencarbonate + L-glutamine + 2 ATP + H2O = carbamoyl phosphate + L-glutamate + 2 ADP + phosphate + 2 H(+) [RHEA:18633]
  hydrogencarbonate + NH4(+) + 2 ATP = carbamoyl phosphate + 2 ADP + phosphate + 2 H(+) [RHEA:18029]
